Organism: Rugamonas rubra. Proteins placed by automatic annotation (unreviewed entries).

Sub-pathway: IMP from 5-formamido-1-(5-phospho-D-ribosyl)imidazole-4-carboxamide
Step 1 of 1: IMP cyclohydrolase (EC 3.5.4.10); phosphoribosylaminoimidazolecarboxamide formyltransferase (EC 2.1.2.3). Genes: purH (SAMN02982985_04477, A0A1I4RTU4)
  IMP + H2O = 5-formamido-1-(5-phospho-D-ribosyl)imidazole-4-carboxamide [RHEA:18445]
  (6R)-10-formyltetrahydrofolate + 5-amino-1-(5-phospho-beta-D-ribosyl)imidazole-4-carboxamide = 5-formamido-1-(5-phospho-D-ribosyl)imidazole-4-carboxamide + (6S)-5,6,7,8-tetrahydrofolate [RHEA:22192]

Sub-pathway: N(1)-(5-phospho-D-ribosyl)glycinamide from 5-phospho-alpha-D-ribose 1-diphosphate
Step 1 of 2: amidophosphoribosyltransferase (EC 2.4.2.14). Genes: purF (SAMN02982985_02474, A0A1I4ML33)
  5-phospho-beta-D-ribosylamine + L-glutamate + diphosphate = 5-phospho-alpha-D-ribose 1-diphosphate + L-glutamine + H2O [RHEA:14905]
Step 2 of 2: phosphoribosylamine--glycine ligase (EC 6.3.4.13). Genes: purD (SAMN02982985_00481, A0A1I4I6Y3)
  5-phospho-beta-D-ribosylamine + glycine + ATP = N(1)-(5-phospho-beta-D-ribosyl)glycinamide + ADP + phosphate + H(+) [RHEA:17453]

Sub-pathway: N(2)-formyl-N(1)-(5-phospho-D-ribosyl)glycinamide from N(1)-(5-phospho-D-ribosyl)glycinamide (10-formyl THF route)
Step 1 of 1: phosphoribosylglycinamide formyltransferase 1 (EC 2.1.2.2). Genes: purN (SAMN02982985_01098, A0A1I4JM29)
  N(1)-(5-phospho-beta-D-ribosyl)glycinamide + (6R)-10-formyltetrahydrofolate = N(2)-formyl-N(1)-(5-phospho-beta-D-ribosyl)glycinamide + (6S)-5,6,7,8-tetrahydrofolate + H(+) [RHEA:15053]

Sub-pathway: N(2)-formyl-N(1)-(5-phospho-D-ribosyl)glycinamide from N(1)-(5-phospho-D-ribosyl)glycinamide (formate route)
Step 1 of 1: phosphoribosylglycinamide formyltransferase 2 (EC 6.3.1.21). Genes: purT (SAMN02982985_03378, A0A1I4PFQ3)
  N(1)-(5-phospho-beta-D-ribosyl)glycinamide + formate + ATP = N(2)-formyl-N(1)-(5-phospho-beta-D-ribosyl)glycinamide + ADP + phosphate + H(+) [RHEA:24829]

Sub-pathway: 5-amino-1-(5-phospho-D-ribosyl)imidazole from N(2)-formyl-N(1)-(5-phospho-D-ribosyl)glycinamide
Step 1 of 2: phosphoribosylformylglycinamidine synthase (EC 6.3.5.3). Genes: purL (SAMN02982985_04901, A0A1I4SR09)
  N(2)-formyl-N(1)-(5-phospho-beta-D-ribosyl)glycinamide + L-glutamine + ATP + H2O = 2-formamido-N(1)-(5-O-phospho-beta-D-ribosyl)acetamidine + L-glutamate + ADP + phosphate + H(+) [RHEA:17129]
Step 2 of 2: phosphoribosylformylglycinamidine cyclo-ligase (EC 6.3.3.1). Genes: purM (SAMN02982985_00014, A0A1I4HJA6)
  2-formamido-N(1)-(5-O-phospho-beta-D-ribosyl)acetamidine + ATP = 5-amino-1-(5-phospho-beta-D-ribosyl)imidazole + ADP + phosphate + H(+) [RHEA:23032]

Sub-pathway: 5-amino-1-(5-phospho-D-ribosyl)imidazole-4-carboxylate from 5-amino-1-(5-phospho-D-ribosyl)imidazole (N5-CAIR route)
Step 2 of 2: 5-(carboxyamino)imidazole ribonucleotide mutase (EC 5.4.99.18). Genes: purE (SAMN02982985_00048, A0A1I4HKR7)
  5-carboxyamino-1-(5-phospho-D-ribosyl)imidazole + H(+) = 5-amino-1-(5-phospho-D-ribosyl)imidazole-4-carboxylate [RHEA:13193]

Sub-pathway: 5-amino-1-(5-phospho-D-ribosyl)imidazole-4-carboxamide from 5-amino-1-(5-phospho-D-ribosyl)imidazole-4-carboxylate
Step 1 of 2: phosphoribosylaminoimidazolesuccinocarboxamide synthase (EC 6.3.2.6). Genes: purC (SAMN02982985_00049, A0A1I4HJ43)
  5-amino-1-(5-phospho-D-ribosyl)imidazole-4-carboxylate + L-aspartate + ATP = (2S)-2-[5-amino-1-(5-phospho-beta-D-ribosyl)imidazole-4-carboxamido]succinate + ADP + phosphate + 2 H(+) [RHEA:22628]
Step 2 of 2: adenylosuccinate lyase (EC 4.3.2.2). Genes: SAMN02982985_03617 (A0A1I4PVD6)
  N(6)-(1,2-dicarboxyethyl)-AMP = fumarate + AMP [RHEA:16853]
  (2S)-2-[5-amino-1-(5-phospho-beta-D-ribosyl)imidazole-4-carboxamido]succinate = 5-amino-1-(5-phospho-beta-D-ribosyl)imidazole-4-carboxamide + fumarate [RHEA:23920]

Sub-pathway: formate from 10-formyl-5,6,7,8-tetrahydrofolate
Step 1 of 1: formyltetrahydrofolate deformylase (EC 3.5.1.10). Genes: purU (SAMN02982985_02989, A0A1I4NJ40)
  (6R)-10-formyltetrahydrofolate + H2O = (6S)-5,6,7,8-tetrahydrofolate + formate + H(+) [RHEA:19833]

Pathway: IMP biosynthesis via de novo pathway (purine metabolism) in Rugamonas rubra.
